One subsystem of EMBL GEMs Aliifodinibius roseus DSM 21986, a genome-scale metabolic model of Aliifodinibius roseus DSM 21986: 10 reactions and 20 genes.
The model file names no subsystems; reactions are grouped by the subsystem or pathway that their identifiers have in BiGG, VMH, KEGG or MetaCyc, so a group may be only a fragment of its pathway.

reaction | equation | compartment | EC | gene rule | PMID
Alanyl aminopeptidase (cys-gly) | Cys-Gly + H2O → L-Cysteine + Glycine | cytosol | 3.4.13.18 | WP_073059209.1 or WP_073061200.1 or WP_073061330.1 | -
Cysteine Desulfhydrase | L-Cysteine + H2O → Hydrogen sulfide + Ammonium + Pyruvate | cytosol | 4.4.1.8 | WP_073063990.1 or WP_073064917.1 or WP_073067295.1 | -
Cysteine synthase | O-Acetyl-L-serine + Hydrogen sulfide → Acetate + L-Cysteine + H+ | cytosol | 2.5.1.65 | WP_073059208.1 or WP_073067262.1 | -
Cysteine desulfurase | L-Cysteine → L-Alanine + Sulfur | cytosol | - | WP_073061200.1 | -
Sulfate adenyltransferase | ATP + GTP + H2O + Sulfate → Adenosine 5'-phosphosulfate + GDP + Phosphate + Diphosphate | cytosol | 2.7.7.4 | WP_073068804.1 or (WP_073063770.1 and WP_073063774.1) | -
Adenylyl-sulfate kinase | Adenosine 5'-phosphosulfate + ATP → ADP + H+ + 3'-Phosphoadenylyl sulfate | cytosol | 2.7.1.25 | WP_073058867.1 or WP_073063768.1 or (WP_073063770.1 and WP_073063774.1) | -
Phosphoadenylyl-sulfate reductase (thioredoxin) | 3'-Phosphoadenylyl sulfate + Reduced thioredoxin → 2 H+ + Adenosine 3',5'-bisphosphate + Sulfite + Oxidized thioredoxin | cytosol | 1.8.4.8 | WP_073059654.1 or WP_073067434.1 or WP_084088384.1 or (WP_073059654.1 and WP_073067434.1) or (WP_073067434.1 and WP_084087979.1) | -
3',5'-bisphosphate nucleotidase | H2O + Adenosine 3',5'-bisphosphate → AMP + Phosphate | cytosol | 3.1.3.7 | WP_073063765.1 | -
Serine O-acetyltransferase | Acetyl-CoA + L-Serine ⇌ O-Acetyl-L-serine + CoA | cytosol | 2.3.1.30 | WP_073064888.1 | -
O-acetyl-L-serine sulfhydrylase | O-Acetyl-L-serine + Thiosulfate → Acetate + S-Sulfo-L-cysteine | cytosol | 2.5.1.47 | WP_073067262.1 or WP_084088359.1 | -

Subsystem: Cysteine Metabolism